Organism: Tarenaya hassleriana
Source: MapMan bin assignment (PLAZA 5.0)

Synthase (4):
THA.LOC104808084 THA.LOC104810424 THA.LOC104812303 THA.LOC104822576

Synthase (3):
THA.LOC104809430 THA.LOC104812303 THA.LOC104823569

MapMan bin: Carbohydrate metabolism > nucleotide sugar biosynthesis > nucleotide rhamnose biosynthesis
Identifier: 3.13.6
Parent bin: Carbohydrate metabolism > nucleotide sugar biosynthesis
Child terms with annotated genes: Carbohydrate metabolism > nucleotide sugar biosynthesis > nucleotide rhamnose biosynthesis > UDP-L-rhamnose synthase (RHM) (4); Carbohydrate metabolism > nucleotide sugar biosynthesis > nucleotide rhamnose biosynthesis > dTDP-rhamnose synthase (NRS-ER) (3)
